Organism: Ectopseudomonas oleovorans. Proteins placed by automatic annotation (unreviewed entries).

Sub-pathway: XMP from xanthine
Step 1 of 1: xanthine phosphoribosyltransferase (EC 2.4.2.22). Genes: xpt (DBO86_04030, A0A2W5W250)
  XMP + diphosphate = xanthine + 5-phospho-alpha-D-ribose 1-diphosphate [RHEA:10800]

Pathway: XMP biosynthesis via salvage pathway (purine metabolism) in Ectopseudomonas oleovorans.
